Organism: Cenchrus purpureus
Source: MapMan bin assignment (PLAZA 5.0)

Receptor protein (2):
GWHGAORA002935, GWHGAORA037916

Transducer (4):
GWHGAORA051272 GWHGAORA038903 GWHGAORA051287 GWHGAORA019339

Substrate adaptor of SCF ubiquitin ligase (4):
GWHGAORA024153, GWHGAORA027592, GWHGAORA054921, GWHGAORA056019

MapMan bin: Phytohormone action > gibberellin > perception and signal transduction
Identifier: 11.6.2
Parent bin: Phytohormone action > gibberellin
Child terms with annotated genes: Phytohormone action > gibberellin > perception and signal transduction > receptor protein (GID1) (2); Phytohormone action > gibberellin > perception and signal transduction > signal transducer (DELLA) (4); Phytohormone action > gibberellin > perception and signal transduction > substrate adaptor of SCF ubiquitin ligase (SLY) (4)
